Organism: Cohnella xylanilytica. Proteins placed by automatic annotation (unreviewed entries).

Member: glycerol-3-phosphate dehydrogenase [NAD(P)(+)] (EC 1.1.1.94); glycerol-3-phosphate dehydrogenase (NAD(+)) (EC 1.1.1.8). Genes: gpsA (H7B90_01925, A0A841TR02)
  sn-glycerol 3-phosphate + NAD(+) = dihydroxyacetone phosphate + NADH + H(+) [RHEA:11092]
  sn-glycerol 3-phosphate + NADP(+) = dihydroxyacetone phosphate + NADPH + H(+) [RHEA:11096]
Member: heptaprenylglyceryl phosphate synthase (EC 2.5.1.n9). Genes: pcrB (H7B90_03680, A0A841TQB0)
  sn-glycerol 1-phosphate + all-trans-heptaprenyl diphosphate = 3-heptaprenyl-sn-glycero-1-phosphate + diphosphate [RHEA:33495]

Pathway: glycerophospholipid metabolism (membrane lipid metabolism) in Cohnella xylanilytica.
